One subsystem of AGORA2 Terrisporobacter mayombei ERR2221147, a genome-scale metabolic model of Terrisporobacter mayombei ERR2221147, version 2.01: 10 reactions and 15 genes.

reaction | equation | compartment | EC | gene rule | PMID
3-deoxy-D-arabino-heptulosonate 7-phosphate synthetase | D-Erythrose 4-phosphate + Water + Phosphoenolpyruvate -> 2-Dehydro-3-deoxy-D-arabino-heptonate 7-phosphate + hydrogenphosphate | cytosol | 4.1.2.15 | unknown gene and (ERR2221147.contigs.RAST.CDS.966 or ERR2221147.contigs.RAST.CDS.1079 or ERR2221147.contigs.RAST.CDS.913) and unknown gene | -
3-dehydroquinate synthase | 2-Dehydro-3-deoxy-D-arabino-heptonate 7-phosphate -> 3-Dehydroquinate + hydrogenphosphate | cytosol | 4.2.3.4 | ERR2221147.contigs.RAST.CDS.2124 | -
3-dehydroquinate dehydratase, irreversible | 3-Dehydroquinate -> 3-Dehydroshikimate + Water | cytosol | 4.2.1.10 | ERR2221147.contigs.RAST.CDS.3484 | -
shikimate dehydrogenase | 3-Dehydroshikimate + proton + Nicotinamide adenine dinucleotide phosphate - reduced <-> Nicotinamide adenine dinucleotide phosphate + Shikimate | cytosol | 1.1.1.25 | ERR2221147.contigs.RAST.CDS.3490 | -
shikimate kinase | ATP + Shikimate -> ADP + proton + Shikimate 5-phosphate | cytosol | 2.7.1.71 | ERR2221147.contigs.RAST.CDS.3483 | -
3-phosphoshikimate 1-carboxyvinyltransferase | Phosphoenolpyruvate + Shikimate 5-phosphate <-> 5-O-(1-Carboxyvinyl)-3-phosphoshikimate + hydrogenphosphate | cytosol | 2.5.1.19 | ERR2221147.contigs.RAST.CDS.914 or ERR2221147.contigs.RAST.CDS.2125 | -
chorismate synthase | 5-O-(1-Carboxyvinyl)-3-phosphoshikimate -> chorismate + hydrogenphosphate | cytosol | 4.2.3.5 | ERR2221147.contigs.RAST.CDS.915 or ERR2221147.contigs.RAST.CDS.2123 | -
L-arogenate:2-oxoglutarate aminotransferase | L-Arogenate + Oxaloacetate <-> L-aspartate + Prephenate | cytosol | 2.6.1.57 | ERR2221147.contigs.RAST.CDS.1059 | -
prephenate dehydratase | proton + Prephenate -> Carbon dioxide + Water + keto-phenylpyruvate | cytosol | 4.2.1.51 | ERR2221147.contigs.RAST.CDS.916 | -
Phenylalanine Transaminase | 2-Oxoglutarate + L-phenylalanine <-> L-glutamate + keto-phenylpyruvate | cytosol | 2.6.1.1, 2.6.1.42, 2.6.1.5, 2.6.1.57, 2.6.1.58, 2.6.1.9 | ERR2221147.contigs.RAST.CDS.1059 or (unknown gene and (ERR2221147.contigs.RAST.CDS.3360 or ERR2221147.contigs.RAST.CDS.3022)) | -

Genes: ERR2221147.contigs.RAST.CDS.915, ERR2221147.contigs.RAST.CDS.2123, ERR2221147.contigs.RAST.CDS.966, ERR2221147.contigs.RAST.CDS.1079, ERR2221147.contigs.RAST.CDS.913, ERR2221147.contigs.RAST.CDS.2124, ERR2221147.contigs.RAST.CDS.3484, ERR2221147.contigs.RAST.CDS.1059, ERR2221147.contigs.RAST.CDS.3360, ERR2221147.contigs.RAST.CDS.3022, ERR2221147.contigs.RAST.CDS.916, ERR2221147.contigs.RAST.CDS.914, ERR2221147.contigs.RAST.CDS.2125, ERR2221147.contigs.RAST.CDS.3490, ERR2221147.contigs.RAST.CDS.3483

Subsystem: Phenylalanine metabolism